Propanoate metabolism - Coffea arabica (coffee)
KEGG pathway carb00640
Organism: Coffea arabica (coffee) (Eukaryotes > Plants > Eudicots > Madder family)
The steps and any description are KEGG's general ones. This genome's genes are matched to them by orthology.
Only part of this genome's gene assignments is listed here.
Class: Metabolism > Carbohydrate metabolism

Reactions
  3-Hydroxypropionyl-CoA => 3-Hydroxypropanoate. 3-Hydroxypropanoate + CoA <=> 3-Hydroxypropionyl-CoA + H2O (R03158, EC 3.1.2.4). Catalysed by 3-hydroxyisobutyryl-CoA hydrolase: 113691095, 113692396, 113722522, 113727010, 113732097.
  3-Hydroxypropanoate <=> 3-Oxopropanoate. 3-Hydroxypropanoate + NAD+ <=> 3-Oxopropanoate + NADH + H+ (R01608, EC 1.1.1.59). Catalysed by 3-hydroxyisobutyrate/3-hydroxypropionate dehydrogenase: 113708910.
  Acetyl-CoA => Malonyl-CoA. ATP + Acetyl-CoA + HCO3- <=> ADP + Orthophosphate + Malonyl-CoA (R00742, EC 6.4.1.2). Catalysed by acetyl-CoA carboxylase carboxyl transferase subunit beta: accD (4421772); acetyl-CoA carboxylase biotin carboxyl carrier protein: 113710507.
